Carbohydrate-active enzymes of one genome, by CAZy family (locus or protein name [GenBank protein]).
Glycoside Hydrolases (GH) in 16 proteins; GlycosylTransferases (GT) in 24 proteins; Carbohydrate Esterases (CE) in 2 proteins; Carbohydrate-Binding Modules (CBM) in 4 proteins

GH1
  MUA61_03365 (LacG) [UXR68054.1]
  MUA61_01320 [UXR67666.1]
GH2
  MUA61_11960 (UidA) [UXR67386.1]
GH3
  MUA61_12005 [UXR67394.1]
GH13
  MUA61_11495 (TreC) [UXR67299.1]
GH20
  MUA61_00335 [UXR67481.1]
GH25
  MUA61_11805 [UXR67357.1]
GH32
  MUA61_00285 [UXR67471.1]
  MUA61_04120 [UXR68188.1]
GH73
  MUA61_05060 [UXR68325.1]
  MUA61_02845 [UXR67953.1]
  MUA61_08630 [UXR66773.1]
  MUA61_01125 [UXR67630.1]
GH170
  MUA61_02800 [UXR67944.1]
GHnc
  MUA61_03845 [UXR68140.1]
  MUA61_09595 [UXR66956.1]
GT2
  MUA61_02480 [UXR67881.1]
  MUA61_10910 [UXR67207.1]
  MUA61_10185 [UXR67067.1]
  MUA61_01905 (fragment) [UXR67776.1]
  MUA61_00330 (IcaA) [UXR67480.1]
  MUA61_01580 [UXR68536.1]
  MUA61_10505 [UXR67128.1]
GT4
  MUA61_02500 [UXR67885.1]
  MUA61_01030 [UXR67611.1]
  MUA61_11550 [UXR67309.1]
  MUA61_11715 [UXR67339.1]
  MUA61_00615 (GtfA) [UXR67535.1]
  MUA61_06520 (BshA) [UXR66373.1]
  MUA61_01915 [UXR67778.1]
  MUA61_01035 [UXR67612.1]
GT8
  MUA61_00610 (GtfB) [UXR67534.1]
GT26
  MUA61_10525 [UXR67132.1]
GT28
  MUA61_08775 [UXR66800.1]
  MUA61_06690 [UXR66405.1]
GT51
  MUA61_05275 [UXR68366.1]
  MUA61_06560 [UXR66381.1]
  MUA61_04535 (SgtB) [UXR68264.1]
GT119
  MUA61_08310 [UXR66710.1]
  MUA61_03900 [UXR68150.1]
CE4
  MUA61_00320 (IcaB) [UXR67478.1]
CE9
  MUA61_10200 (NagA) [UXR68585.1]
CBM50
  MUA61_09945 [UXR67022.1]
  MUA61_06420 (EbpS) [UXR68561.1]
CBM50+CBM50
  MUA61_10385 [UXR67105.1]
CBM50+CBM50+CBM50
  MUA61_11555 [UXR67310.1]

The entry described above is Staphylococcus pasteuri IVB6198.